Organism: Cryptosporidium parvum Iowa II. Proteins placed by automatic annotation (unreviewed entries).

Sub-pathway: D-glyceraldehyde 3-phosphate and glycerone phosphate from D-glucose
Step 1 of 4: hexokinase (EC 2.7.1.1). Genes: cgd6_3800 (Q5CWT5)
  a D-hexose + ATP = a D-hexose 6-phosphate + ADP + H(+) [RHEA:22740]
  D-fructose + ATP = D-fructose 6-phosphate + ADP + H(+) [RHEA:16125]
Step 2 of 4: glucose-6-phosphate isomerase (EC 5.3.1.9). Genes: pgi (cgd2_3200, Q5CTF8)
  alpha-D-glucose 6-phosphate = beta-D-fructose 6-phosphate [RHEA:11816]
Step 3 of 4: diphosphate--fructose-6-phosphate 1-phosphotransferase (EC 2.7.1.90). Genes: cgd3_1400 (Q5CUU9)
  beta-D-fructose 6-phosphate + diphosphate = beta-D-fructose 1,6-bisphosphate + phosphate + H(+) [RHEA:13613]
Step 3 of 4: 6-phosphofructokinase (EC 2.7.1.11); diphosphate--fructose-6-phosphate 1-phosphotransferase (EC 2.7.1.90). Genes: cgd2_2130 (Q5CTQ1)
  beta-D-fructose 6-phosphate + ATP = beta-D-fructose 1,6-bisphosphate + ADP + H(+) [RHEA:16109]
  beta-D-fructose 6-phosphate + diphosphate = beta-D-fructose 1,6-bisphosphate + phosphate + H(+) [RHEA:13613]
Step 4 of 4: fructose-bisphosphate aldolase (EC 4.1.2.13). Genes: cgd1_3020 (Q5CSE9)
  beta-D-fructose 1,6-bisphosphate = D-glyceraldehyde 3-phosphate + dihydroxyacetone phosphate [RHEA:14729]

Sub-pathway: pyruvate from D-glyceraldehyde 3-phosphate
Step 2 of 5: phosphoglycerate kinase (EC 2.7.2.3). Genes: cgd7_910 (Q5CYV1)
  (2R)-3-phosphoglycerate + ATP = (2R)-3-phospho-glyceroyl phosphate + ADP [RHEA:14801]

Not placed at a step:
Other members. Genes: cgd5_1960 (Q5CRP8)

Pathway: glycolysis (carbohydrate degradation) in Cryptosporidium parvum Iowa II.
